umbelliferone biosynthesis

Organism: Solanum melongena
Source: EggplantCyc enzyme list, placed on PMN pathways by enzyme name (computationally predicted pathway/genome database)

Identifier: PWY-6982
Pathway class: Coumarins Biosynthesis
Linked pathways: 4-coumarate -> phenylpropanoid biosynthesis, initial reactions
Evidence in the reference record: computational

Summary (from the reference record of this pathway):
Umbelliferone is a coumarin found in all higher plants and an important intermediate in the synthesis of more complex derivatives, such as poly-hydroxylated/methoxylated/prenylated coumarins, furanocoumarins and pyranocoumarins. Early tracer experiments performed with Anthoxanthum nitens (vanilla grass) and Melilotus officinalis [PMID 13805037] and with Lavandula angustifolia (lavender) [PMID 13873722] showed that cinnamate is incorporated into coumarin and 7-hydroxycoumarins and that para-hydroxylation was a prerequisite for ortho-hydroxylation. These observations lead to proposing that umbelliferone is formed after the ortho-hydroxylation of 4-coumarate that leads to synthesis of 2,4-dihydroxycinnamate, and that the latter is subsequently transformed into umbelliferone by the spontaneous closure of the lactone ring, which occurs under acidic or neutral conditions (reviewed in ). 4-coumaroyl 2'-hydroxylase, a 2-oxoglutarate-dependent dioxygenase enzyme that catalyzes this hydroxylation, was identified much later from the common rue, Ruta graveolens [PMID 22168819]. The purified enzyme could not accept 4-coumarate, but catalyzed the hydroxylation of the activated form 4-coumaroyl-CoA, producing 2,4-dihydroxycinnamate which undergoes spontaneous lactonization to form umbelliferone. The same enzyme can also hydroxylate 6'-hydroxyferuloyl-CoA, forming 6'-hydroxyferuloyl-CoA that lactonizes spontaneously to form scopoletin [PMID 22168819] (see scopoletin biosynthesis). and

Reaction steps:
1. 4-coumarate + coenzyme A + ATP => (E)-4-coumaroyl-CoA + AMP + diphosphate (EC 6.2.1.12; 4-COUMARATE--COA-LIGASE-RXN)
   enzyme: 4-coumarate--CoA ligase, encoded by SME2.5_02524.1_G00005.1, SME2.5_00172.1_G00021.1, SME2.5_00172.1_G00023.1, SME2.5_33421.1_G00001.1, SME2.5_05212.1_G00001.1, SME2.5_00721.1_G00006.1, SME2.5_00843.1_G00005.1, SME2.5_08703.1_G00001.1, SME2.5_00008.1_G00010.1
2. (E)-4-coumaroyl-CoA + 2-oxoglutarate + dioxygen => 2,4-dihydroxycinnamoyl-CoA + succinate + CO2 (EC 1.14.11; RXN-12963)
   enzyme: 4-coumaroyl 2-hydroxylase, encoded by SME2.5_01995.1_G00004.1, SME2.5_16424.1_G00002.1, SME2.5_03753.1_G00006.1, SME2.5_00529.1_G00005.1, SME2.5_00653.1_G00016.1, SME2.5_01221.1_G00007.1, SME2.5_10290.1_G00002.1
3. 2,4-dihydroxycinnamoyl-CoA => umbelliferone + coenzyme A (RXN-12965; spontaneous)

Genes (16): SME2.5_02524.1_G00005.1, SME2.5_00172.1_G00021.1, SME2.5_00172.1_G00023.1, SME2.5_33421.1_G00001.1, SME2.5_05212.1_G00001.1, SME2.5_00721.1_G00006.1, SME2.5_00843.1_G00005.1, SME2.5_08703.1_G00001.1, SME2.5_00008.1_G00010.1, SME2.5_01995.1_G00004.1, SME2.5_16424.1_G00002.1, SME2.5_03753.1_G00006.1, SME2.5_00529.1_G00005.1, SME2.5_00653.1_G00016.1, SME2.5_01221.1_G00007.1, SME2.5_10290.1_G00002.1
